Isoleucine, leucine, valine biosynthesis in Desulfurobacterium thermolithotrophum DSM 11699

Genome GCF_000191045.1 (Aquificota); 9 of 11 orthologous groups present.

- IlvB, Acetolactate synthase large subunit (COG0028; EC 2.2.1.6): DESTER_RS03150 (WP_013638217.1, 579 aa)
- IlvH, Acetolactate synthase small subunit (COG0440; EC 2.2.1.6): DESTER_RS03145 (WP_013638216.1, 173 aa)
- IlvC, Ketol-acid reductoisomerase (COG0059; EC 1.1.1.86): DESTER_RS03140 (WP_013638215.1, 335 aa)
- IlvD, Dihydroxyacid dehydratase (COG0129; EC 4.2.1.9): DESTER_RS03995 (WP_013638373.1, 550 aa)
- LeuA, Isopropylmalate synthase (COG0119; EC 2.3.3.13): DESTER_RS00955 (WP_013637803.1, 515 aa), DESTER_RS01175 (WP_013637846.1, 531 aa)
- LeuC, 3-isopropylmalate dehydratase large subunit (COG0065; EC 4.2.1.33): DESTER_RS07060 (WP_013638961.1, 424 aa)
- LeuD, 3-isopropylmalate dehydratase small subunit (COG0066; EC 4.2.1.33): DESTER_RS06010 (WP_013638760.1, 167 aa)
- IlvE, Branched-chain amino acid aminotransferase (COG0115; EC 2.6.1.42): DESTER_RS03680 (WP_013638316.1, 235 aa), DESTER_RS06675 (WP_013638889.1, 304 aa)
- AspB, Alanine aminotransferase (COG0436; EC 2.6.1.2): DESTER_RS00525 (WP_013637723.1, 402 aa), DESTER_RS03935 (WP_013638361.1, 389 aa), DESTER_RS05710 (WP_013638704.1, 395 aa)
Not found in this genome: IlvA (COG1171), TyrB (COG1448)
